Organism: Vibrio genomosp. F6 str. FF-238. Proteins placed by automatic annotation (unreviewed entries).

Sub-pathway: D-fructose 6-phosphate from N-acetylneuraminate
Step 5 of 5: glucosamine-6-phosphate deaminase (EC 3.5.99.6). Genes: nagB (A130_01855, A0A1E5D817)
  alpha-D-glucosamine 6-phosphate + H2O = beta-D-fructose 6-phosphate + NH4(+) [RHEA:12172]

Pathway: N-acetylneuraminate degradation (amino-sugar metabolism) in Vibrio genomosp. F6 str. FF-238.
